Protein lipoylation via exogenous pathway in Nothoprocta pentlandii

Class: Protein modification. Proteins placed by automatic annotation (unreviewed entries).

Sub-pathway: protein N(6)-(lipoyl)lysine from lipoate
Step 2 of 2: lipoyl amidotransferase (EC 2.3.1.200). Genes: Lipt1 (NOTPEN_R07746, A0A7K6ZLU4)
  N(6)-[(R)-lipoyl]-L-lysyl-[glycine-cleavage complex H protein] + L-lysyl-[lipoyl-carrier protein] = L-lysyl-[glycine-cleavage complex H protein] + N(6)-[(R)-lipoyl]-L-lysyl-[lipoyl-carrier protein] [RHEA:16413]
  (R)-lipoyl-5'-AMP + L-lysyl-[lipoyl-carrier protein] = N(6)-[(R)-lipoyl]-L-lysyl-[lipoyl-carrier protein] + AMP + 2 H(+) [RHEA:20473]
